Tryptophan metabolism in Clavibacter michiganensis subsp. nebraskensis NCPPB 2581
Subsystem of Path2Models BMID000000142187, a genome-scale metabolic model of Clavibacter michiganensis subsp. nebraskensis NCPPB 2581. It holds 8 reactions and 7 genes.
The model assigns no subsystems; reactions are grouped by the KEGG pathway of their KEGG reaction, so a group may be only a fragment of its pathway. Arrows are two-way because the pipeline did not curate directions.

1. R02670, EC 1.11.1.21, 1.11.1.6
   2 H(+) + 2 hydrogen peroxide + 2 superoxide + Cinnavalininate <=> 2 3-hydroxyanthranilate + 4 dioxygen  (intracellular)
   Genes: CMN_RS03365

2. 3-Hydroxy-L-kynurenine hydrolase, EC 3.7.1.3
   H2O + 3-hydroxy-L-kynurenine zwitterion <=> H(+) + L-alanine zwitterion + 3-hydroxyanthranilate  (intracellular)
   Genes: CMN_RS02160

3. Formylkynurenine hydrolase, EC 3.7.1.3
   H(+) + N-formylanthranilate + L-alanine zwitterion <=> N-formyl-L-kynurenine zwitterion + H2O  (intracellular)
   Genes: CMN_RS02160

4. L-Kynurenine hydrolase, EC 3.7.1.3
   H2O + L-kynurenine zwitterion <=> H(+) + anthranilate + L-alanine zwitterion  (intracellular)
   Genes: CMN_RS02160

5. Indole-3-acetamide amidohydrolase, EC 3.5.1.4
   H2O + indole-3-acetamide <=> NH4(+) + indole-3-acetate  (intracellular)
   Genes: CMN_RS05350 or CMN_RS12915

6. Glutaryl-CoA:(acceptor) 2,3-oxidoreductase (decarboxylating), EC 1.3.8.6, 1.3.99.7
   CO(2) + crotonoyl-CoA(4-) + a reduced electron-transfer flavoprotein <=> Electron-transferring flavoprotein + glutaryl-CoA(5-)  (intracellular)
   Genes: CMN_RS04830

7. 2-oxoadipate dehydrogenase complex, EC 1.2.1.52, 1.2.4.2, 1.8.1.4, 2.3.1.61
   CoA + 2-oxoadipate(2-) + NAD(+) <=> NADH(2-) + CO(2) + glutaryl-CoA(5-)  (intracellular)
   Genes: CMN_RS06335

8. (S)-3-Hydroxybutanoyl-CoA:NAD+ oxidoreductase, EC 1.1.1.157, 1.1.1.211, 1.1.1.35
   H(+) + NADH(2-) + acetoacetyl-CoA(4-) <=> (S)-3-hydroxybutanoyl-CoA(4-) + NAD(+)  (intracellular)
   Genes: CMN_RS03565